Thiamine biosynthesis in Trueperella pyogenes TP6375

Genome GCF_000612055.1 (Actinomycetota); 2 of 11 orthologous groups present.

- ThiD, Hydroxymethylpyrimidine/phosphomethylpyrimidine kinase (COG0351; EC 2.7.1.49;EC 2.7.4.7): CQ11_RS07300 (WP_025296659.1, 310 aa)
  4-amino-5-hydroxymethyl-2-methylpyrimidine + ATP = 4-amino-2-methyl-5-(phosphooxymethyl)pyrimidine + ADP + H(+); 4-amino-2-methyl-5-(phosphooxymethyl)pyrimidine + ATP = 4-amino-2-methyl-5-(diphosphooxymethyl)pyrimidine + ADP
- ThiL, Thiamine monophosphate kinase (COG0611; EC 2.7.4.16): CQ11_RS03555 (WP_024964740.1, 320 aa)
  thiamine phosphate + ATP = thiamine diphosphate + ADP
Not found in this genome: ThiC (COG0422), ThiS (COG2104), ThiE (COG0352), ThiI (COG0301), ThiG (COG2022), ThiH (COG1060), ThiM (COG2145), ThiN (COG1564), ThiR (COG1992)
